MapMan bin: Vesicle trafficking > post-Golgi trafficking > vesicle tethering > Golgin-mediated tethering > golgin (GRIP)
Species: Eragrostis curvula
Database: MapMan bin assignment (PLAZA 5.0)
Identifier: 22.3.4.10.1
Parent bin: Vesicle trafficking > post-Golgi trafficking > vesicle tethering > Golgin-mediated tethering

Genes assigned to this bin (2):
- EJB05_12745
- EJB05_12751
